Organism: Beta vulgaris subsp. vulgaris
Source: MapMan bin assignment (MapMan store resource 534)

Genes assigned to this bin (2):
- bv2_046460_jjuf
- bv8_193950_omxn

MapMan bin: Protein homeostasis > ubiquitin-proteasome system > ubiquitin-fold protein conjugation > ubiquitin conjugation (ubiquitylation) > ubiquitin-ligase E3 activities > RING-domain E3 ligase activities > RING-H2-class ligase activities > ubiquitin protein ligase (BRIZ)
Identifier: 19.2.2.1.4.3.3.4
Parent bin: Protein homeostasis > ubiquitin-proteasome system > ubiquitin-fold protein conjugation > ubiquitin conjugation (ubiquitylation) > ubiquitin-ligase E3 activities > RING-domain E3 ligase activities > RING-H2-class ligase activities
